9597 (GEMsforTrophicLevels): Fructose and mannose metabolism
Organism: Pan paniscus
22 reactions and 34 genes.

- ATP + glyceraldehyde → ADP + GAP + H+ in the cytosol. HMR_0454 (EC 2.7.1.28), no gene assigned. PMID 12125098.
- ATP + fructose → ADP + fructose-1-phosphate + H+ in the cytosol. HMR_4310 (EC 2.7.1.3), encoded by KHK. PMID 2996495, 7833921.
- D-glucitol + NADP+ ⇌ glucose + H+ + NADPH in the cytosol. HMR_4316 (EC 1.1.1.21), encoded by AKR1B1 or AKR1B10.
- D-glucitol + NAD+ ⇌ glucose + H+ + NADH in the cytosol. Aldehyde Reductase (EC 1.1.1.21), no gene assigned. PMID 9537432.
- ATP + D-glucitol → ADP + H+ + sorbitol-3-phosphate in the cytosol. HMR_4317 (EC 2.7.1.-), encoded by FGGY or FN3KRP or NOL9 or FAM20B or FN3K. PMID 2211634.
- ATP + fructose → ADP + fructose-3-phosphate + H+ in the cytosol. HMR_4318 (EC 2.7.1.-), encoded by FGGY or FN3KRP or NOL9 or FAM20B or FN3K.
- ATP + fructose → ADP + fructose-6-phosphate + H+ in the cytosol. HMR_4319 (EC 2.7.1.1), encoded by HKDC1 or HK3 or HK2 or HK1. PMID 16906315, 7061426, 7150652, 8717435.
- ATP + fructose-6-phosphate → ADP + fructose-2,6-bisphosphate + H+ in the cytosol. HMR_4297 (EC 2.7.1.105), encoded by PFKFB3 or PFKFB4 or PFKFB2 or PFKFB1. PMID 7506254, 7688733.
- fructose-2,6-bisphosphate + H2O → fructose-6-phosphate + Pi in the cytosol. HMR_4706 (EC 3.1.3.46, 3.1.3.11), encoded by PFKFB3 or TIGAR or PFKFB4 or PFKFB2 or DLX4 or PFKFB1. PMID 11245921, 12379646, 15170386, 15581487, 16316985, 2837207.
- fructose-6-phosphate ⇌ mannose-6-phosphate in the cytosol. HMR_4383 (EC 5.3.1.8), encoded by MPI. PMID 10571009, 12231825, 15033941, 2085314, 7702210, 8381960.
- mannose-6-phosphate → mannose-1-phosphate in the cytosol. HMR_4385 (EC 5.4.2.8), encoded by POLR3H or PMM1 or PMM2. PMID 10593562, 12889654, 15361947.
- ATP + mannose-1-phosphate → ADP + D-mannose-1,6-bisphosphate + H+ in the cytosol. HMR_4320 (EC 2.7.1.-), encoded by FGGY or FN3KRP or NOL9 or FAM20B or FN3K. PMID 10085245.
- GDP + H+ + mannose-1-phosphate → GDP-mannose + Pi in the cytosol. HMR_4386 (EC 2.7.7.22, 2.7.7.13), encoded by AMIGO3 or GMPPA or GMPPB or RNF123. PMID 13876695.
- GDP-mannose → GDP-4-dehydro-6-deoxy-D-mannose + H2O in the cytosol. HMR_4399 (EC 4.2.1.47), encoded by GMDS. PMID 9893952.
- GDP-4-dehydro-6-deoxy-D-mannose + H+ + NADH → GDP-L-fucose + NAD+ in the cytosol. HMR_4400 (EC 1.1.1.271), encoded by GFUS. PMID 10410995, 2428310, 9603974.
- GDP-L-fucose + PPi ⇌ GTP + H+ + L-fucose-1-phosphate in the cytosol. HMR_4401 (EC 2.7.7.30), encoded by LOC100990811. PMID 5646162, 6251080.
- 6-deoxy-L-galactose + ATP ⇌ ADP + H+ + L-fucose-1-phosphate in the cytosol. HMR_4402 (EC 2.7.1.52), encoded by FCSK. PMID 12056818, 12413479.
- GDP-4-dehydro-6-deoxy-D-mannose + H+ + NADPH → GDP-L-fucose + NADP+ in the cytosol. HMR_8768 (EC 1.1.1.271), encoded by GFUS.
- GTP + H+ + mannose-1-phosphate → GDP-mannose + PPi in the cytosol. HMR_4387 (EC 2.7.7.13), encoded by AMIGO3 or GMPPA or GMPPB. PMID 10025667, 8549746, 9451026.
- DHAP + glyceraldehyde → fructose-1-phosphate in the cytosol. HMR_4356 (EC 4.1.2.13), encoded by ENSPPAG00000032081 or ALDOB or ENSPPAG00000039660 or ALDOC. PMID 5114731, 5655259, 6054986.
- 6-deoxy-L-galactose → L-fuculose in the cytosol. HMR_4403 (EC 5.3.1.25), no gene assigned. PMID 457669, 5050937.
- ATP + mannose → ADP + H+ + mannose-6-phosphate in the cytosol. HMR_4490 (EC 2.7.1.1), encoded by HKDC1 or HK3 or HK2 or HK1. PMID 16906315, 7061426, 7150652, 8717435.

Genes: PFKFB3, PFKFB4, PFKFB2, PFKFB1, KHK, AKR1B1, AKR1B10, FGGY, FN3KRP, NOL9, FAM20B, FN3K, HKDC1, HK3, HK2, HK1, ENSPPAG00000032081, ALDOB, ENSPPAG00000039660, ALDOC, MPI, POLR3H, PMM1, PMM2, AMIGO3, GMPPA, GMPPB, RNF123, GMDS, GFUS, LOC100990811, FCSK, TIGAR, DLX4